1-deoxy-D-xylulose 5-phosphate biosynthesis in Paenibacillus yonginensis

Class: Metabolic intermediate biosynthesis. Proteins placed by automatic annotation (unreviewed entries).

Sub-pathway: 1-deoxy-D-xylulose 5-phosphate from D-glyceraldehyde 3-phosphate and pyruvate
Step 1 of 1: 1-deoxy-D-xylulose-5-phosphate synthase (EC 2.2.1.7). Genes: dxs (AWM70_10210, A0A1B1N0H9)
  D-glyceraldehyde 3-phosphate + pyruvate + H(+) = 1-deoxy-D-xylulose 5-phosphate + CO2 [RHEA:12605]
